L-arginine biosynthesis in Micromonospora orduensis

Class: Amino-acid biosynthesis. Proteins placed by automatic annotation (unreviewed entries).

Sub-pathway: N(2)-acetyl-L-ornithine from L-glutamate
Step 1 of 4: amino-acid N-acetyltransferase (EC 2.3.1.1); glutamate N-acetyltransferase (EC 2.3.1.35). Genes: argJ (FHG89_13135, A0A5C4QRF6)
  L-glutamate + acetyl-CoA = N-acetyl-L-glutamate + CoA + H(+) [RHEA:24292]
  N(2)-acetyl-L-ornithine + L-glutamate = N-acetyl-L-glutamate + L-ornithine [RHEA:15349]
Step 2 of 4: acetylglutamate kinase (EC 2.7.2.8). Genes: argB (FHG89_13130, A0A5C4QTM6)
  N-acetyl-L-glutamate + ATP = N-acetyl-L-glutamyl 5-phosphate + ADP [RHEA:14629]
Step 3 of 4: N-acetyl-gamma-glutamyl-phosphate reductase (EC 1.2.1.38). Genes: argC (FHG89_13140, A0A5C4QQF7)
  N-acetyl-L-glutamate 5-semialdehyde + phosphate + NADP(+) = N-acetyl-L-glutamyl 5-phosphate + NADPH + H(+) [RHEA:21588]
Step 4 of 4: acetylornithine transaminase (EC 2.6.1.11). Genes: argD (FHG89_13125, A0A5C4QQF1)
  N(2)-acetyl-L-ornithine + 2-oxoglutarate = N-acetyl-L-glutamate 5-semialdehyde + L-glutamate [RHEA:18049]

Sub-pathway: carbamoyl phosphate from bicarbonate
Step 1 of 1: carbamoyl-phosphate synthase (glutamine-hydrolyzing) (EC 6.3.5.5). Genes: carA (FHG89_01475, A0A5C4QZV2)
  hydrogencarbonate + L-glutamine + 2 ATP + H2O = carbamoyl phosphate + L-glutamate + 2 ADP + phosphate + 2 H(+) [RHEA:18633]
  L-glutamine + H2O = L-glutamate + NH4(+) [RHEA:15889]
Step 1 of 1: carbamoyl-phosphate synthase (glutamine-hydrolyzing) (EC 6.3.5.5); carbamoyl-phosphate synthase (ammonia) (EC 6.3.4.16). Genes: carB (FHG89_01470, A0A5C4R044)
  hydrogencarbonate + L-glutamine + 2 ATP + H2O = carbamoyl phosphate + L-glutamate + 2 ADP + phosphate + 2 H(+) [RHEA:18633]
  hydrogencarbonate + NH4(+) + 2 ATP = carbamoyl phosphate + 2 ADP + phosphate + 2 H(+) [RHEA:18029]

Sub-pathway: L-arginine from L-ornithine and carbamoyl phosphate
Step 2 of 3: argininosuccinate synthase (EC 6.3.4.5). Genes: argG (FHG89_24410, A0A5C4QJR2), argG (FHG89_13110, A0A5C4QSK3)
  L-citrulline + L-aspartate + ATP = 2-(N(omega)-L-arginino)succinate + AMP + diphosphate + H(+) [RHEA:10932]
Step 3 of 3: argininosuccinate lyase (EC 4.3.2.1). Genes: argH (FHG89_13105, A0A5C4QQG6)
  2-(N(omega)-L-arginino)succinate = fumarate + L-arginine [RHEA:24020]

Not placed at a step:
Other members. Genes: argR (FHG89_13115, A0A5C4QV52)
